# Non-small cell lung cancer - Canis lupus familiaris (dog)
KEGG pathway cfa05223
Organism: Canis lupus familiaris (dog) (Eukaryotes > Animals > Mammals > Carnivora)
Derived from the reference map by orthology, which does not show that the pathway is active here.
Class: Human Diseases > Cancers

Lung cancer is a leading cause of cancer death among men and women in industrialized countries. Non-small-cell lung cancer (NSCLC) accounts for approximately 85% of lung cancer and represents a heterogeneous group of cancers, consisting mainly of squamous cell (SCC), adeno (AC) and large-cell carcinoma. Molecular mechanisms altered in NSCLC include activation of oncogenes, such as K-RAS and c-erbB-2, and inactivation of tumorsuppressor genes, such as p53, p16INK4a, RAR-beta, and RASSF1. Point mutations within the K-RAS gene inactivate GTPase activity and the p21-RAS protein continuously transmits growth signals to the nucleus. Overexpression of c-erbB-2 or EGFR leads to a proliferative advantage. Inactivating mutation of p53 can lead to more rapid proliferation and reduced apoptosis. The protein encoded by the p16INK4a  inhibits formation of CDK-cyclin-D complexes by competitive binding of CDK4 and CDK6. Loss of p16INK4a expression is a common feature of NSCLC. RAR-beta is a nuclear receptor that bears vitamin-A-dependent transcriptional activity. RASSF1A is able to form heterodimers with Nore-1, an RAS effector.Therefore loss of RASSF1A might shift the balance of RAS activity towards a growth-promoting effect.

Interactions and regulation (reference wiring, genes placed by orthology):
Key: -> activation, -| inhibition, => induced expression, =| repressed expression, --- binding, -+- dissociation, ..> indirect effect, -/- lost interaction, ... state change.
Retinoate/9-cis-Retinoic acid -/- the complex of RARB + RXRA/RXRB/RXRG
the complex of RASSF1 + RASSF5 -/- STK4
the complex of CDK4/CDK6/612475 [CDK4] + CCND1 phosphorylates RB1
KRAS -> RASSF1; PIK3CB group (PIK3CB, PIK3CG, PIK3CA, PIK3CD, PIK3R1, PIK3R2, PIK3R5, 100856339 [PIK3R1_2_3]); BRAF/RAF1/ARAF
RASSF1 --- RASSF5
RASSF1 -/- CCND1
PIK3CB group -> Phosphatidylinositol-3,4,5-trisphosphate
Phosphatidylinositol-3,4,5-trisphosphate -> AKT3/AKT2/AKT1; PDPK1
PDPK1 -> AKT3/AKT2/AKT1 (phosphorylation)
AKT3/AKT2/AKT1 -| BAD; CASP9; FOXO3 (phosphorylation)
BRAF/RAF1/ARAF -> MAP2K1/MAP2K2 (phosphorylation)
MAP2K1/MAP2K2 -> MAPK3/MAPK1 (phosphorylation)
MAPK3/MAPK1 => CCND1
E2F1/E2F2/E2F3 -+- RB1
EGF -> EGFR; ERBB2
ERBB2 -> GRB2; PIK3CG group (PIK3CB, PIK3CG, PIK3CA, PIK3CD)
ERBB2 -> PLCG1/PLCG2 (phosphorylation)
GRB2 -> SOS1/SOS2
SOS1/SOS2 -> HRAS/KRAS/NRAS
HRAS/KRAS/NRAS -> BRAF/RAF1/ARAF
PLCG1/PLCG2 -> Calcium cation; Diacylglycerol
Diacylglycerol -> PRKCG/PRKCB/PRKCA
PRKCG/PRKCB/PRKCA -> BRAF/RAF1/ARAF
Calcium cation -> PRKCG/PRKCB/PRKCA
PIK3CG group -> Phosphatidylinositol-3,4,5-trisphosphate
EGFR -> GRB2; PIK3CG group
EGFR -> PLCG1/PLCG2 (phosphorylation)
TGFA -> EGFR; ERBB2
HGF -> MET
MET -> GRB2; PIK3CG group
TP53 -/- CDKN1A; GADD45A/GADD45G/GADD45B; BAX; BAK1; DDB2; POLK
EML4/ALK -> PIK3CG group; JAK3
EML4/ALK -> HRAS/KRAS/NRAS (indirect effect)
JAK3 -> STAT3/STAT5A/STAT5B (phosphorylation)
KIF5B group (KIF5B, KIF5A, KIF5C, RET) is linked to HRAS/KRAS/NRAS (relation type not given)

Genes:
PIK3CB (477085): phosphatidylinositol 4,5-bisphosphate 3-kinase catalytic subunit beta isoform [K00922; EC 2.7.1.153]
PIK3CG (483266): phosphatidylinositol 4,5-bisphosphate 3-kinase catalytic subunit gamma isoform isoform X2 [K00922; EC 2.7.1.153]
PIK3CA (488084): phosphatidylinositol 4,5-bisphosphate 3-kinase catalytic subunit alpha isoform [K00922; EC 2.7.1.153]
PIK3CD (489644): phosphatidylinositol 4,5-bisphosphate 3-kinase catalytic subunit delta isoform isoform X3 [K00922; EC 2.7.1.153]
PLCG1 (485874): 1-phosphatidylinositol 4,5-bisphosphate phosphodiesterase gamma-1 isoform X1 [K01116; EC 3.1.4.11]
FHIT (100215999): bis(5'-adenosyl)-triphosphatase [K01522; EC 3.6.1.29]
CDK4 (481131): cyclin-dependent kinase 4 [K02089; EC 2.7.11.22]
612475: LOW QUALITY PROTEIN: cyclin-dependent kinase 4-like [K02089; EC 2.7.11.22]
CDK6 (609920): cyclin-dependent kinase 6 isoform X1 [K02091; EC 2.7.11.22]
BAD (483763): bcl2-associated agonist of cell death [K02158]
BAX (403523): apoptosis regulator BAX [K02159]
100856339: phosphatidylinositol 3-kinase regulatory subunit gamma isoform X1 [K02649]
PIK3R1 (487235): phosphatidylinositol 3-kinase regulatory subunit alpha isoform X1 [K02649]
PIK3R2 (609956): phosphatidylinositol 3-kinase regulatory subunit beta [K02649]
PIK3R5 (612805): phosphoinositide 3-kinase regulatory subunit 5 isoform X1 [K02649]
PRKCG (484316): protein kinase C, gamma [K02677; EC 2.7.11.13]
PRKCB (489968): protein kinase C beta type isoform X1 [K02677, K19662; EC 2.7.11.13, 2.7.11.13]
PRKCA (490904): protein kinase C alpha type isoform X1 [K02677; EC 2.7.11.13]
HRAS (403735): GTPase HRas isoform 1 [K02833]
SOS1 (483042): son of sevenless homolog 1 (Drosophila) [K03099]
SOS2 (490682): son of sevenless homolog 2 isoform X1 [K03099]
POLK (479180): DNA polymerase kappa isoform X1 [K03511; EC 2.7.7.7]
EGF (403657): pro-epidermal growth factor precursor [K04357]
EGFR (404306): epidermal growth factor receptor isoform X1 [K04361; EC 2.7.10.1]
GRB2 (483312): growth factor receptor-bound protein 2 [K04364]
BRAF (475526): serine/threonine-protein kinase B-raf isoform X1 [K04365; EC 2.7.11.1]
RAF1 (484648): RAF proto-oncogene serine/threonine-protein kinase isoform X1 [K04366; EC 2.7.11.1]
MAP2K1 (478347): dual specificity mitogen-activated protein kinase kinase 1 [K04368; EC 2.7.12.2]
MAP2K2 (611939): dual specificity mitogen-activated protein kinase kinase 2 [K04369; EC 2.7.12.2]
MAPK3 (100855877): mitogen-activated protein kinase 3 [K04371; EC 2.7.11.24]
MAPK1 (477575): mitogen-activated protein kinase 1 [K04371; EC 2.7.11.24]
MAPK3 (479790): mitogen-activated protein kinase 3 [K04371; EC 2.7.11.24]
CASP9 (487432): caspase-9 [K04399; EC 3.4.22.62]
GADD45A (100855728): growth arrest and DNA damage-inducible protein GADD45 alpha isoform X2 [K04402]
GADD45G (484198): growth arrest and DNA damage-inducible protein GADD45 gamma [K04402]
GADD45B (485069): growth arrest and DNA damage-inducible protein GADD45 beta [K04402]
STK4 (477240): serine/threonine-protein kinase 4 isoform X2 [K04411]
TP53 (403869): cellular tumor antigen p53 [K04451]
AKT3 (442964): RAC-gamma serine/threonine-protein kinase isoform X8 [K04456; EC 2.7.11.1]
AKT2 (449021): RAC-beta serine/threonine-protein kinase [K04456; EC 2.7.11.1]
AKT1 (490878): RAC-alpha serine/threonine-protein kinase [K04456; EC 2.7.11.1]
CCND1 (449028): G1/S-specific cyclin-D1 [K04503]
STAT3 (490967): signal transducer and activator of transcription 3 isoform X1 [K04692]
ERBB2 (403883): receptor tyrosine-protein kinase erbB-2 precursor [K05083; EC 2.7.10.1]
MET (403438): hepatocyte growth factor receptor precursor [K05099; EC 2.7.10.1]
ALK (483021): ALK tyrosine kinase receptor isoform X2 [K05119; EC 2.7.10.1]
RET (403494): proto-oncogene tyrosine-protein kinase receptor Ret [K05126; EC 2.7.10.1]
HGF (403441): hepatocyte growth factor precursor [K05460]
PLCG2 (489692): 1-phosphatidylinositol 4,5-bisphosphate phosphodiesterase gamma-2 [K05859; EC 3.1.4.11]
PDPK1 (479875): 3-phosphoinositide-dependent protein kinase 1 isoform X3 [K06276; EC 2.7.11.1]
RB1 (476915): LOW QUALITY PROTEIN: retinoblastoma-associated protein isoform X5 [K06618]
E2F1 (485839): transcription factor E2F1 [K06620, K17454]
E2F3 (488239): transcription factor E2F3 [K06620]
CDKN1A (474890): cyclin-dependent kinase inhibitor 1 [K06625]
KRAS (403871): GTPase KRas isoform X1 [K07827]
NRAS (403872): GTPase NRas [K07828]
RASSF5 (607454): ras association domain-containing protein 5 isoform X1 [K08015]
RXRA (491278): retinoic acid receptor RXR-alpha isoform X1 [K08524]
RXRB (481735): retinoic acid receptor RXR-beta isoform X1 [K08525]
RXRG (478989): retinoic acid receptor RXR-gamma isoform X1 [K08526]
RARB (477045): retinoic acid receptor, beta [K08528]
TGFA (403431): protransforming growth factor alpha [K08774]
ARAF (491857): serine/threonine-protein kinase A-Raf [K08845; EC 2.7.11.1]
E2F2 (100855664): transcription factor E2F2 isoform X1 [K09389]
FOXO3 (481954): forkhead box protein O3 [K09408]
RASSF1 (607929): Ras association (RalGDS/AF-6) domain family member 1 [K09850]
DDB2 (483626): DNA damage-binding protein 2 isoform X1 [K10140]
KIF5B (100855651): kinesin-1 heavy chain isoform X1 [K10396; EC 5.6.1.3]
KIF5A (474416): kinesin heavy chain isoform X1 [K10396; EC 5.6.1.3]
KIF5C (476144): kinesin heavy chain [K10396; EC 5.6.1.3]
JAK3 (610004): tyrosine-protein kinase JAK3 isoform X1 [K11218; EC 2.7.10.2]
STAT5A (490968): signal transducer and activator of transcription 5A isoform X2 [K11223]
STAT5B (490969): signal transducer and activator of transcription 5B isoform X2 [K11224]
BAK1 (481744): bcl-2 homologous antagonist/killer [K14021]
EML4 (483048): echinoderm microtubule-associated protein-like 4 isoform X1 [K15420]
PRKCG (100855828): protein kinase C gamma type [K19663; EC 2.7.11.13]

Compounds on the reference map, across all species:
Calcium cation; Diacylglycerol; Retinoate; D-myo-Inositol 1,4,5-trisphosphate; Phosphatidylinositol-3,4,5-trisphosphate; 9-cis-Retinoic acid

References:
Osada H and Takahashi T. Genetic alterations of multiple tumor suppressors and oncogenes in the carcinogenesis and progression of lung cancer. Oncogene 21:7421-34 (2002)
Yokota J et al. Genetic alterations responsible for metastatic phenotypes of lung cancer cells. Clin Exp Metastasis 20:189-93 (2003)
Aviel-Ronen S et al. K-ras mutations in non-small-cell lung carcinoma: a review. Clin Lung Cancer 8:30-8 (2006)
Pfeifer GP and Dammann R. Methylation of the tumor suppressor gene RASSF1A in human tumors. Biochemistry (Mosc) 70:576-83 (2005)
Altucci L and Gronemeyer H. The promise of retinoids to fight against cancer. Nat Rev Cancer 1:181-93 (2001)
Virmani AK et al. Promoter methylation and silencing of the retinoic acid receptor-beta gene in lung carcinomas. J Natl Cancer Inst 92:1303-7 (2000)
Hirsch FR et al. Epidermal growth factor family of receptors in preneoplasia and lung cancer: perspectives for targeted therapies. Lung Cancer 41 Suppl 1:S29-42 (2003)
Panani AD and Roussos C. Cytogenetic and molecular aspects of lung cancer. Cancer Lett 239:1-9 (2006)
Mitsuuchi Y and Testa JR. Cytogenetics and molecular genetics of lung cancer. Am J Med Genet 115:183-8 (2002)
Breuer RH et al. Molecular pathology of non-small-cell lung cancer. Respiration 72:313-30 (2005)
Piyathilake CJ et al. Differential expression of growth factors in squamous cell carcinoma and precancerous lesions of the lung. Clin Cancer Res 8:734-44 (2002)
Awaya H et al. Gene amplification and protein expression of EGFR and HER2 by chromogenic in situ hybridisation and immunohistochemistry in atypical adenomatous hyperplasia and adenocarcinoma of the lung. J Clin Pathol 58:1076-80 (2005)
